Cobalamine/B12 biosynthesis in Chimaeribacter arupi DSM 115072

Genome GCF_030582835.1 (Gammaproteobacteria); 5 of 24 orthologous groups present.

- CysG, Uroporphyrinogen-III C-methyltransferase (COG0007; EC 2.1.1.107): P0E69_RS03585 (WP_304482896.1, 456 aa), P0E69_RS08455 (WP_304483579.1, 286 aa), P0E69_RS16235 (WP_072928976.1, 472 aa)
  uroporphyrinogen III + 2 S-adenosyl-L-methionine = precorrin-2 + 2 S-adenosyl-L-homocysteine + H(+)
- CobL, Precorrin-6B methylase 2 (COG2242; EC 2.1.1.132): P0E69_RS07755 (WP_304483260.1, 1335 aa)
  precorrin-6B + 2 S-adenosyl-L-methionine = precorrin-8X + 2 S-adenosyl-L-homocysteine + CO2 + 3 H(+)
- BtuR, ATP:corrinoid adenosyltransferase (COG2109; EC 2.5.1.17): P0E69_RS11070 (WP_072931023.1, 195 aa)
  (1) 2 cob(II)alamin + reduced [electron-transfer flavoprotein] + 2 ATP = 2 adenosylcob(III)alamin + 2 triphosphate + oxidized [electron-transfer flavoprotein] + 3 H(+). (2) 2 cob(II)yrinate a,c diamide + reduced [electron-transfer flavoprotein] + 2 ATP = 2 adenosylcob(III)yrinate a,c-diamide + 2 triphosphate + oxidized [electron-transfer flavoprotein] + 3 H(+)
- CobS, Cobalamin synthase CobS (adenosylcobinamide-GDP ribazoletransferase) (COG0368; EC 2.7.8.26): P0E69_RS11080 (WP_072930731.1, 247 aa)
  (1) alpha-ribazole + adenosylcob(III)inamide-GDP = adenosylcob(III)alamin + GMP + H(+). (2) alpha-ribazole 5'-phosphate + adenosylcob(III)inamide-GDP = adenosylcob(III)alamin 5'-phosphate + GMP + H(+)
- CobT, NaMN:DMB phosphoribosyltransferase (COG2038; EC 2.4.2.21): P0E69_RS11075 (WP_304482159.1, 348 aa)
  5,6-dimethylbenzimidazole + nicotinate beta-D-ribonucleotide = alpha-ribazole 5'-phosphate + nicotinate + H(+)
Not found in this genome: CobF (COG2243), CobJ (COG1010), CobM (COG2875), CobK (COG2099), CobL (COG2241), CobH (COG2082), CobB (COG1797), CobN (COG1429), CobT2 (COG4547), PduO (COG2096), CobQ (COG1492), CbiB (COG1270), CobY (COG2266), CobU (COG2087), CbiK (COG4822), SirB (COG2138), CbiG (COG2073), CbiD (COG1903), CbiZ (COG1865)
